# POGZ
Organism: Homo sapiens

Predicted complexes listed under this subunit:
POGZ, CHAMP1 [hu.MAP, hu.MAP2]
POGZ, ZNF428, CHAMP1 [hu.MAP2]
POGZ, ZNF428, CHAMP1, ZNF576 [hu.MAP2]